(R,R)-butane-2,3-diol biosynthesis in Komagataeibacter swingsii

Class: Polyol metabolism. Proteins placed by automatic annotation (unreviewed entries).

Sub-pathway: (R,R)-butane-2,3-diol from pyruvate
Step 2 of 3: acetolactate decarboxylase (EC 4.1.1.5). Genes: budA (CFR76_11550, A0A2V4S1Z0)
  (2S)-2-acetolactate + H(+) = (R)-acetoin + CO2 [RHEA:21580]
